# Lipid metabolism > phytosterol biosynthesis > phytosterol esterification

Organism: Trifolium pratense
Source: MapMan bin assignment (PLAZA 5.0)

Lipid metabolism > phytosterol biosynthesis > phytosterol esterification > phospholipid:sterol acyltransferase (1):
TPR.G9192

Lipid metabolism > phytosterol biosynthesis > phytosterol esterification > acyl-CoA:cholesterol acyltransferase (10):
TPR.G18337 TPR.G6138 TPR.G37113 TPR.G24955 TPR.G23576 TPR.G14840 TPR.G30637 TPR.G13176 TPR.G8240 TPR.G24934

Identifier: 5.5.4
Parent bin: Lipid metabolism > phytosterol biosynthesis
Child terms with annotated genes: Lipid metabolism > phytosterol biosynthesis > phytosterol esterification > phospholipid:sterol acyltransferase (1); Lipid metabolism > phytosterol biosynthesis > phytosterol esterification > acyl-CoA:cholesterol acyltransferase (10)
